Organism: Stenotrophomonas maltophilia K279a, genome GCF_000072485.1 (Gammaproteobacteria); 4 of 37 orthologous groups of one pathway present.

- MltE, Lytic murein transglycosylase or regulatory protein (may contain LysM/invasin domain), includes type III secretion system proteins IagB/IpgF/YsaH (COG0741): SMLT_RS02515 (WP_012479002.1, 258 aa), SMLT_RS04805 (WP_044569572.1, 399 aa), SMLT_RS07705 (WP_005412804.1, 306 aa), SMLT_RS16345 (WP_044570661.1, 534 aa), SMLT_RS19080 (WP_012481262.1, 661 aa)
- SctL, Flagellar biosynthesis/Type III secretion system stator protein FliH/YscL/OrgB/HrpE, SctL family (COG1317): SMLT_RS10995 (WP_012480109.1, 213 aa)
- SctN, Flagellar biosynthesis/Type III secretion system ATPase FliI/YscN/InvC/EscN, SctN family (COG1157): SMLT_RS10990 (WP_005413257.1, 461 aa)
- SctQ, Flagellar biosynthesis/Type III secretion system protein FliN/YscQ/SpaO/HrcQ, SctQ family (COG1886): SMLT_RS10965 (WP_005409543.1, 111 aa)
Not found in this genome: FlgN (COG3418), LcrH (COG6021), LcrQ (COG6030), SctA (COG6009), SctB (COG6010), SctD (COG6011), SctE (COG5613), SctF (COG6012), SctG (COG3126), SctI (COG6013), SctJ (COG4669), SctK (COG6014), SctO (COG6015), SctP (COG6016), SctR (COG4790), SctS (COG4794), SctT (COG4791), SctU (COG4792), SctV (COG4789), SctW (COG6017), SycN (COG6023), TyeA (COG6024), YlqH (COG2257), YopE (COG6025), YopH (COG5599), YopM (COG4886), YopP (COG6026), YopR (COG6028), YopT (COG6029), YscB (COG6020), YscE (COG6019), YscG (COG6018), YscX (COG6022)

Pathway or system: Type III secretion system.
